Organism: Homo sapiens
Modification: phosphorylation
Evidence: text mining, prediction, high-throughput screens or automatic expansion of pathway diagrams; not curated as such by hand; the effect may be indirect

Proteins and sites reported downstream:
[this protein]: Ser2849 [REACH; PMID 18474624]
OCLN: Ser490 [REACH, Sparser; PMID 28331230]
PTK2: Tyr576 [REACH, Sparser; PMID 28331230]; Ser722 [REACH, Sparser; PMID 28331230]
TP53: Ser15 [REACH; PMID 32059469]

Upstream protein: DSP
Protein name: Desmoplakin